A KEGG organism pathway
Organism: Mastomys coucha (southern multimammate mouse) (Eukaryotes > Animals > Mammals > Rodents)
Derived from the reference map by orthology, which does not show that the pathway is active here.

Interactions and regulation (reference wiring, genes placed by orthology):
* Key: -> activation, -| inhibition, => induced expression, =| repressed expression, --- binding, -+- dissociation, ..> indirect effect, -/- lost interaction, ... state change.
* L-Noradrenaline -> Adrb1/Adrb2/Adrb3; Adra1a/Adra1b/Adra1d
* Adrb1/Adrb2/Adrb3 -> 116091495 [GNAS]/116091496 [GNAS]
* 116091495 [GNAS]/116091496 [GNAS] -> Adcy1 group (Adcy1, Adcy2, Adcy3, Adcy4, Adcy5, Adcy6, Adcy7, Adcy8, Adcy9)
* Adcy1 group -> 3',5'-Cyclic AMP
* 3',5'-Cyclic AMP -> Prkaca/Prkacb
* Prkaca/Prkacb ..> Vamp2
* Adra1a/Adra1b/Adra1d -> 116103624 [GNAQ]
* 116103624 [GNAQ] -> Plcb2 group (Plcb2, Plcb1, Plcb4, Plcb3)
* Plcb2 group -> Diacylglycerol; D-myo-Inositol 1,4,5-trisphosphate
* Diacylglycerol -> Prkca/Prkcb/Prkcg
* D-myo-Inositol 1,4,5-trisphosphate -> Itpr1/Itpr2/Itpr3
* Acetylcholine -> Chrm3
* Chrm3 -> 116103624 [GNAQ]
* Calcium cation -> Calml4 group (Calml4, Calm1, Calm2, Calm3, 116069997 [CALM], 116081777 [CALM], 116082411 [CALM], 116102663 [CALM])
* Calcium cation ..> Kcnn4; Kcnma1; Best2; 116082115 [AQP5]
* Calml4 group -> Nos1
* Nos1 -> Nitric oxide
* Nitric oxide -> Gucy1a2 group (Gucy1a2, Gucy1a1, Gucy1b1, 116084458 [GUCY1B])
* Gucy1a2 group -> 3',5'-Cyclic GMP
* 3',5'-Cyclic GMP -> Prkg1/Prkg2
* Prkg1/Prkg2 -> Cd38/Bst1
* Cd38/Bst1 -> Cyclic ADP-ribose
* Cyclic ADP-ribose -> Ryr3
* 116082115 [AQP5] ... 116082115 [AQP5]

Genes:
* 116093283: pancreatic alpha-amylase [K01176; EC 3.2.1.1]
* 116093662: alpha-amylase 1 [K01176; EC 3.2.1.1]
* Cd38 (116070680): ADP-ribosyl cyclase/cyclic ADP-ribose hydrolase 1 [K01242; EC 3.2.2.6, 2.4.99.20]
* Fxyd2 (116073772): sodium/potassium-transporting ATPase subunit gamma isoform X1 [K01538]
* Atp1a1 (116093511): sodium/potassium-transporting ATPase subunit alpha-1 [K01539; EC 7.2.2.13]
* Atp1a3 (116101831): sodium/potassium-transporting ATPase subunit alpha-3 isoform X1 [K01539; EC 7.2.2.13]
* Atp1a4 (116103673): sodium/potassium-transporting ATPase subunit alpha-4 isoform X1 [K01539; EC 7.2.2.13]
* 116103692: sodium/potassium-transporting ATPase subunit alpha-2 [K01539; EC 7.2.2.13]
* Atp1b3 (116073688): sodium/potassium-transporting ATPase subunit beta-3 [K01540]
* Atp1b2 (116078308): sodium/potassium-transporting ATPase subunit beta-2 [K01540]
* Atp1b4 (116091278): protein ATP1B4 [K01540]
* Atp1b1 (116102747): sodium/potassium-transporting ATPase subunit beta-1 [K01540]
* 116069997: calmodulin-like [K02183]
* Calml4 (116073523): calmodulin-like protein 4 isoform X1 [K02183]
* Calm1 (116079808): calmodulin-1 [K02183]
* Calm2 (116079993): calmodulin-2 [K02183]
* 116081777: calmodulin-like protein 3 [K02183]
* 116082411: calmodulin-4 [K02183]
* Calm3 (116101711): calmodulin-3 [K02183]
* 116102663: calmodulin-like [K02183]
* Prkca (116076783): protein kinase C alpha type isoform X1 [K02677; EC 2.7.11.13]
* Chrm3 (116082298): muscarinic acetylcholine receptor M3 [K04131]
* Adra1a (116084481): alpha-1A adrenergic receptor isoform X1 [K04135]
* Adra1b (116078367): alpha-1B adrenergic receptor isoform X1 [K04136]
* Adra1d (116090966): alpha-1D adrenergic receptor isoform X1 [K04137]
* Adrb1 (116104027): beta-1 adrenergic receptor [K04141]
* Adrb2 (116087679): beta-2 adrenergic receptor [K04142]
* Adrb3 (116071273): beta-3 adrenergic receptor [K04143]
* Prkaca (116069698): cAMP-dependent protein kinase catalytic subunit alpha isoform X1 [K04345; EC 2.7.11.11]
* Prkacb (116093928): cAMP-dependent protein kinase catalytic subunit beta isoform X1 [K04345; EC 2.7.11.11]
* 116091495: guanine nucleotide-binding protein G(s) subunit alpha isoforms short isoform X1 [K04632]
* 116091496: neuroendocrine secretory protein 55 [K04632]
* 116103624: guanine nucleotide-binding protein G(q) subunit alpha [K04634]
* Kcnma1 (116084252): calcium-activated potassium channel subunit alpha-1 isoform X1 [K04936]
* Kcnn4 (116101798): potassium intermediate/small conductance calcium-activated channel subfamily N member 4 [K04945]
* Itpr1 (116099362): inositol 1,4,5-trisphosphate receptor type 1 isoform X1 [K04958]
* Itpr2 (116099798): inositol 1,4,5-trisphosphate receptor type 2 [K04959]
* Itpr3 (116075536): inositol 1,4,5-trisphosphate receptor type 3 isoform X1 [K04960]
* Ryr3 (116090647): ryanodine receptor 3 isoform X1 [K04963]
* Trpv6 (116098805): transient receptor potential cation channel subfamily V member 6 [K04975]
* Slc9a1 (116096786): sodium/hydrogen exchanger 1 isoform X1 [K05742]
* Atp2b1 (116075957): plasma membrane calcium-transporting ATPase 1 isoform X1 [K05850; EC 7.2.2.10]
* Atp2b3 (116085949): plasma membrane calcium-transporting ATPase 3 isoform X1 [K05850; EC 7.2.2.10]
* Atp2b4 (116099379): plasma membrane calcium-transporting ATPase 4 isoform X1 [K05850; EC 7.2.2.10]
* Atp2b2 (116099413): plasma membrane calcium-transporting ATPase 2 isoform X1 [K05850; EC 7.2.2.10]
* Plcb2 (116090695): 1-phosphatidylinositol 4,5-bisphosphate phosphodiesterase beta-2 isoform X1 [K05858; EC 3.1.4.11]
* Plcb1 (116090998): 1-phosphatidylinositol 4,5-bisphosphate phosphodiesterase beta-1 isoform X1 [K05858; EC 3.1.4.11]
* Plcb4 (116090999): 1-phosphatidylinositol 4,5-bisphosphate phosphodiesterase beta-4 isoform X1 [K05858; EC 3.1.4.11]
* Plcb3 (116103465): 1-phosphatidylinositol 4,5-bisphosphate phosphodiesterase beta-3 [K05858; EC 3.1.4.11]
* Prkg1 (116103727): cGMP-dependent protein kinase 1 isoform X1 [K07376; EC 2.7.11.12]
* Adcy1 (116069116): adenylate cyclase type 1 [K08041; EC 4.6.1.1]
* Adcy2 (116083593): adenylate cyclase type 2 isoform X1 [K08042; EC 4.6.1.1]
* Adcy3 (116079663): adenylate cyclase type 3 isoform X1 [K08043; EC 4.6.1.1]
* Adcy4 (116084111): adenylate cyclase type 4 isoform X1 [K08044; EC 4.6.1.1]
* Adcy5 (116085856): adenylate cyclase type 5 [K08045; EC 4.6.1.1]
* Adcy6 (116079067): adenylate cyclase type 6 [K08046; EC 4.6.1.1]
* Adcy7 (116069817): adenylate cyclase type 7 isoform X1 [K08047; EC 4.6.1.1]
* Adcy8 (116082049): adenylate cyclase type 8 isoform X1 [K08048; EC 4.6.1.1]
* Adcy9 (116084214): adenylate cyclase type 9 isoform X1 [K08049; EC 4.6.1.1]
* 116082115: aquaporin-5 [K09867]
* Slc12a2 (116087194): solute carrier family 12 member 2 [K10951]
* Gucy1a2 (116074200): guanylate cyclase soluble subunit alpha-2 [K12318; EC 4.6.1.2]
* Gucy1a1 (116093029): guanylate cyclase soluble subunit alpha-1 [K12318; EC 4.6.1.2]
* 116084458: guanylate cyclase soluble subunit beta-2 isoform X1 [K12319; EC 4.6.1.2]
* Gucy1b1 (116093028): guanylate cyclase soluble subunit beta-1 [K12319; EC 4.6.1.2]
* Lpo (116077455): lactoperoxidase [K12550; EC 1.11.1.7]
* Nos1 (116068288): nitric oxide synthase, brain isoform X1 [K13240; EC 1.14.13.39]
* Vamp2 (116078318): vesicle-associated membrane protein 2 [K13504]
* Slc4a2 (116097547): solute carrier family 4 (anion exchanger), member 2 [K13855]
* Best2 (116104605): bestrophin-2 [K13879]
* 116091106: cystatin-C [K13899]
* 116091810: cystatin-S-like [K13899]
* 116092426: cystatin-S-like [K13899]
* Muc5ac (116101378): mucin-5 [K13908]
* Muc5b (116101379): mucin-5 [K13908]
* 116100017: proline-rich protein 2-like [K13911]
* Dmbt1 (116101366): deleted in malignant brain tumors 1 protein [K13912]
* 116103093: deleted in malignant brain tumors 1 protein [K13912]
* Lyz (116076109): lysozyme C [K13915; EC 3.2.1.17]
* Camp (116072925): cathelicidin antimicrobial peptide [K13916]
* Bst1 (116070677): ADP-ribosyl cyclase/cyclic ADP-ribose hydrolase 2 [K18152; EC 3.2.2.6, 2.4.99.20]
* Prkg2 (116067909): cGMP-dependent protein kinase 2 isoform X1 [K19477; EC 2.7.11.12]
* Prkcb (116102917): protein kinase C beta type isoform X1 [K19662; EC 2.7.11.13]
* Prkcg (116101512): protein kinase C gamma type isoform X1 [K19663; EC 2.7.11.13]

The pathway described above: Salivary secretion - Mastomys coucha (southern multimammate mouse)
KEGG pathway mcoc04970
Class: Organismal Systems > Digestive system

Saliva has manifold functions in maintaining the integrity of the oral tissues, in protecting teeth from caries, in the tasting and ingestion of food, in speech and in the tolerance of tenures, for example. Salivary secretion occurs in response to stimulation by neurotransmitters released from autonomic nerve endings. There are two secretory pathways: protein exocytosis and fluid secretion. Sympathetic stimulation leads to the activation of adenylate cyclase and accumulation of intracellular cAMP. The elevation of cAMP causes the secretion of proteins such as amylase and mucin. In contrast, parasympathetic stimulation activates phospholipase C and causes the elevation of intracellular Ca2+, which leads to fluid secretion; that is, water and ion transport. Ca2+ also induces amylase secretion, but the amount is smaller than that induced by cAMP.
